MapMan bin: Protein modification > phosphorylation > protein aspartate phosphatase superfamily
Species: Beta vulgaris subsp. vulgaris
Database: MapMan bin assignment (MapMan store resource 534)
Identifier: 18.4.26
Parent bin: Protein modification > phosphorylation
Child terms with annotated genes: Protein modification > phosphorylation > protein aspartate phosphatase superfamily > FCP phosphatase families (16); Protein modification > phosphorylation > protein aspartate phosphatase superfamily > phosphatase (EYA) (1)

Protein modification > phosphorylation > protein aspartate phosphatase superfamily > FCP phosphatase families (16):
- bv2_023710_sjjc
- bv2_047230_rnfp
- bv3_058110_rawr
- bv3_059220_axok
- bv5_123800_oiiq
- bv6_145730_gfqn
- bv6_149820_mjst
- bv6_150850_qrzc
- bv7_160450_hzcf
- bv7_160460_npmi
- bv8_183610_cnzg
- bv8_188610_mfze
- bv8_201030_coay
- bv9_206290_issz
- bv9_222440_jgjt
- bv_003850_chzu

Protein modification > phosphorylation > protein aspartate phosphatase superfamily > phosphatase (EYA) (1):
- bv5_106200_mxzx
